A KEGG organism pathway
Organism: Colias croceus (clouded yellow) (Eukaryotes > Animals > Insects > Lepidoptera)
Derived from the reference map by orthology, which does not show that the pathway is active here.

[Reaction sequence 1 (genes listed for only part of it)]
1. C22970 => C22971. Reaction R13398. No gene is listed for this step.
2. C22971 => C22963. C22971 + H2O <=> C22963 + Ethanolamine phosphate (R13399, EC 3.1.-.-). Catalysed by ethanolamine phosphate phosphodiesterase: PGAP5 (123699509), 123706494.
3. C22963 => C22964. C22963 + H2O <=> C22964 + Unsaturated fatty acid (R13394, EC 3.1.1.-). Catalysed by post-GPI attachment to proteins factor 3: PGAP3 (123691457).
4. C22964 => C22965. C22964 + Stearoyl-CoA <=> C22965 + CoA (R13396, EC 2.3.1.-). Catalysed by post-GPI attachment to proteins factor 2: 123691609, 123693822.

[Further reactions]
* 1-Phosphatidyl-D-myo-inositol => (GlcNAc)1 (Ino-P)1. UDP-N-acetyl-D-glucosamine + 1-Phosphatidyl-D-myo-inositol <=> UDP + G00143 (R05916, EC 2.4.1.198). Catalysed by phosphatidylinositol N-acetylglucosaminyltransferase subunit A: PIG-A (123691623); phosphatidylinositol N-acetylglucosaminyltransferase subunit H: 123699668; phosphatidylinositol N-acetylglucosaminyltransferase subunit P: PIG-P (123691187).
* (GlcNAc)1 (Ino-P)1 => (GlcN)1 (Ino-P)1. G00143 + H2O <=> G00144 + Acetate (R05917, EC 3.5.1.89). Catalysed by N-acetylglucosaminylphosphatidylinositol deacetylase: PIG-L (123700036).
* (GlcN)1 (Ino(acyl)-P)1 => (GlcN)1 (Ino(acyl)-P)1 (Man)1. Dolichyl phosphate D-mannose + G00145 <=> Dolichyl phosphate + G00146 (R05919, EC 2.4.1.-). Catalysed by GPI mannosyltransferase 1 subunit M: PIG-M (123703657).
* (GlcN)1 (Ino(acyl)-P)1 (Man)2 (EtN)1 (P)1 => (GlcN)1 (Ino(acyl)-P)1 (Man)3 (EtN)1 (P)1. Dolichyl phosphate D-mannose + G00148 <=> Dolichyl phosphate + G00149 (R05922, EC 2.4.1.-). Catalysed by GPI mannosyltransferase 3: PIG-B (123701520).
* (GlcN)1 (Ino(acyl)-P)1 (Man)3 (EtN)1 (P)1 => (GlcN)1 (Ino(acyl)-P)1 (Man)3 (EtN)2 (P)2. Phosphatidylethanolamine + G00149 <=> 1,2-Diacyl-sn-glycerol + G13044 (R08107, EC 2.7.-.-). Catalysed by GPI ethanolamine phosphate transferase 2/3 subunit F: PIG-F (123693108); GPI ethanolamine phosphate transferase 3 subunit O: PIG-O (123699378).
* (GlcN)1 (Ino(acyl)-P)1 (Man)3 (EtN)2 (P)2 => (GlcN)1 (Ino(acyl)-P)1 (Man)3 (EtN)3 (P)3. Phosphatidylethanolamine + G13044 <=> 1,2-Diacyl-sn-glycerol + G13152 (R12702, EC 2.7.-.-). Catalysed by GPI ethanolamine phosphate transferase 2/3 subunit F: PIG-F; ethanolamine phosphate transferase 2 subunit G: PIG-G (123698981).
* Dolichyl phosphate D-mannose + (GlcN)1 (Ino(acyl)-P)1 (Man)3 (EtN)1 (P)1 => (GlcN)1 (Ino(acyl)-P)1 (Man)4 (EtN)1 (P)1. Dolichyl phosphate D-mannose + G00149 <=> Dolichyl phosphate + G00140 (R07129, EC 2.4.1.-). Catalysed by GPI mannosyltransferase 4: PIG-Z (123694810).
* (GlcN)1 (Ino(acyl)-P)1 (Man)4 (EtN)1 (P)1 + Phosphatidylethanolamine => (GlcN)1 (Ino(acyl)-P)1 (Man)4 (EtN)2 (P)2. Phosphatidylethanolamine + G00140 <=> 1,2-Diacyl-sn-glycerol + G00141 (R05923, EC 2.7.-.-). Catalysed by GPI ethanolamine phosphate transferase 2/3 subunit F: PIG-F; GPI ethanolamine phosphate transferase 3 subunit O: PIG-O.
* (GlcN)1 (Ino(acyl)-P)1 (Man)4 (EtN)2 (P)2 + Phosphatidylethanolamine => (GlcN)1 (Ino(acyl)-P)1 (Man)4 (EtN)3 (P)3. Phosphatidylethanolamine + G00141 <=> 1,2-Diacyl-sn-glycerol + G00151 (R05924, EC 2.7.-.-). Catalysed by GPI ethanolamine phosphate transferase 2/3 subunit F: PIG-F; ethanolamine phosphate transferase 2 subunit G: PIG-G.
* C22966 => C22967. C22966 + H2O <=> C22967 + Unsaturated fatty acid (R13395, EC 3.1.1.-). Catalysed by post-GPI attachment to proteins factor 3: PGAP3.

[Other genes on the map]
* PIG-K (123699110): putative GPI-anchor transamidase [K05290]
* PIG-T (123693323): GPI transamidase component PIG-T [K05292]
* PIG-U (123691119): phosphatidylinositol glycan anchor biosynthesis class U protein [K05293]

Name of this pathway: Glycosylphosphatidylinositol (GPI)-anchor biosynthesis - Colias croceus (clouded yellow)
KEGG pathway ccrc00563
Class: Metabolism > Glycan biosynthesis and metabolism
